MapMan bin: Solute transport > carrier-mediated transport > CPA superfamily > CPA-1 family > proton:cation antiporter (NHX)
Species: Ceratophyllum demersum
Database: MapMan bin assignment (PLAZA 5.0)
Identifier: 24.2.8.1.1
Parent bin: Solute transport > carrier-mediated transport > CPA superfamily > CPA-1 family

Genes assigned to this bin (3):
- CDE06G1452
- CDE05G0414
- CDE11G0286
